A KEGG organism pathway
Organism: Blastochloris viridis (Prokaryotes > Bacteria > Alphaproteobacteria > Blastochloris)
Derived from the reference map by orthology, which does not show that the pathway is active here.

Genes:
* BVIR_1802: Formyl-coenzyme A transferase [K01796; EC 5.1.99.4]
* BVIR_2159: Long-chain-fatty-acid--CoA ligase [K01897; EC 6.2.1.3]
* BVIR_706: Long-chain-fatty-acid--CoA ligase FadD15 [K01897; EC 6.2.1.3]
* BVIR_2967: NADH pyrophosphatase [K03426; EC 3.6.1.22]
* BVIR_1017: Isocitrate dehydrogenase [NADP] [K00031; EC 1.1.1.42]
* BVIR_1638: Catalase C [K03781; EC 1.11.1.6]
* BVIR_2389: Superoxide dismutase [Mn] [K04564; EC 1.15.1.1]
* BVIR_804: Superoxide dismutase [Mn] [K04564; EC 1.15.1.1]

The pathway described above: Peroxisome - Blastochloris viridis
KEGG pathway bvr04146
Class: Cellular Processes > Transport and catabolism
